D-Arabinose Degradation I (SMP0342998)

Organism: Tannerella forsythia
Category: Metabolite Pathway / Metabolic
Propagated by homology from SMP0002052

Summary:
Wild-Type E.coli K-12 can not directly use D-arabinose as a sole source of carbon and energy; hence, E.coli uses the enzymes of the fucose degradation pathway to degrade D-arabinose for further utilization. D-arabinose can be metabolized to form dihydroxy-acetone phosphate for entering the central metabolism. Glycolaldehyde can be further catalyzed to form glycolic acid by lactaldehyde dehydrogenase.

Compounds and other labels in the diagram:
Adenosine monophosphate; Adenosine triphosphate; D-arabinopyranose; D-Ribulose; D-Ribulose-1-phosphate; Glycerone phosphate; Glycolaldehyde; Glycolic acid; Hydrogen Ion;  L-Glutamate; NAD; NADH; Water